Organism: Yersinia pseudotuberculosis IP 32953. Proteins placed by automatic annotation (unreviewed entries).

Sub-pathway: 7,8-dihydroneopterin triphosphate from GTP
Step 1 of 1: GTP cyclohydrolase I (EC 3.5.4.16). Genes: folE (YPTB1520, Q66C86)
  GTP + H2O = 7,8-dihydroneopterin 3'-triphosphate + formate + H(+) [RHEA:17473]

Pathway: 7,8-dihydroneopterin triphosphate biosynthesis (cofactor biosynthesis) in Yersinia pseudotuberculosis IP 32953.
